Glycolysis in Rhodopirellula baltica SH 1
Subsystem of EMBL GEMs Rhodopirellula baltica SH 1, a genome-scale metabolic model of Rhodopirellula baltica SH 1. It holds 3 reactions and 1 gene.
The model file names no subsystems; reactions are grouped by the subsystem or pathway that their identifiers have in BiGG, VMH, KEGG or MetaCyc, so a group may be only a fragment of its pathway.

1. Dehydrogluconokinase (2DHGLCK), EC 2.7.1.13
   ATP + 2 H+ + 2-Dehydro-D-gluconate → ADP + 6-Phospho-2-dehydro-D-gluconate  (cytosol)

2. Phosphogluconate 2 dehydrogenase (PGLCNDH), EC 1.1.1.43
   NADPH + 6-Phospho-2-dehydro-D-gluconate ⇌ 6-Phospho-D-gluconate + 2 H+ + NADP+  (cytosol)
   Genes: NP_867230.1

3. GADktpp, EC 1.1.99.3
   FAD [cytosol] + D-Gluconate [periplasm] ⇌ FADH2 [cytosol] + 2-Dehydro-D-gluconate [periplasm]